EMBL GEMs Pseudonocardia thermophila DSM 43832, a genome-scale metabolic model of Pseudonocardia thermophila DSM 43832: subsystems with one or two reactions
The model file names no subsystems; reactions are grouped by the subsystem or pathway that their identifiers have in BiGG, VMH, KEGG or MetaCyc, so a group may be only a fragment of its pathway.

1 2 Propanediol Catabolism
- (R)-Propane-1,2-diol -> H2O + Propanal in the cytosol. R Propane 1 2 diol dehydratase, no gene assigned.
- CoA + NAD+ + Propanal <-> H+ + NADH + Propanoyl-CoA in the cytosol. Methylmalonate-semialdehyde dehydrogenase (propanol) (EC 1.2.1.87), encoded by WP_073455270.1.

Benzoate degradation
- CoA + 3-Oxoadipyl-CoA -> Acetyl-CoA + Succinyl-CoA in the cytosol. 3-oxoadipyl-CoA thiolase (EC 2.3.1.174), encoded by WP_073455708.1 or WP_073455722.1.

Urea cycle and metabolism of amino groups
- 4-Aminobutanal + H2O + NADP+ -> 4-Aminobutanoate + 2 H+ + NADPH in the cytosol. 4-Aminobutyraldehyde:NAD+ oxidoreductase (EC 1.2.1.3), encoded by WP_073457662.1.

Aminosugars metabolism
- N-Acetyl-D-glucosamine 6-phosphate <-> N-Acetyl-D-glucosamine 1-phosphate in the cytosol. Phosphoacetylglucosamine mutase (EC 5.4.2.3), encoded by WP_073458678.1.

Pyruvate Met
- Acetyl phosphate + H2O -> Acetate + H+ + Phosphate in the cytosol. Acylphosphatase (2) (EC 3.6.1.7), encoded by WP_073458566.1.

Purine synthesis
- Adenosine + GTP -> AMP + GDP + H+ in the cytosol. Adenosine kinase, encoded by WP_073457743.1.
- Adenosine + DGTP -> AMP + DGDP + H+ in the cytosol. Adenosine kinase, encoded by WP_073457743.1.

Transport of unknown mechanism
- Acetamide [extracellular space] <-> Acetamide [cytosol]. Acetamide transport, extracellular, no gene assigned.

Coenzymes and prosthetic groups
- 5-amino-1-(5-phospho-D-ribosyl)imidazole + H2O -> 4-Amino-5-hydroxymethyl-2-methylpyrimidine + Glycolaldehyde + 0.5 O2 + Phosphate in the cytosol. 4 amino 5 hydroxymethyl 2 methylpyrimidine synthetase, no gene assigned.
- Dethiobiotin + 2 Sulfur -> Biotin + H+ + Hydrogen sulfide in the cytosol. Biotin synthase (EC 2.8.1.6), encoded by WP_073459999.1.

IMP Biosynthesis
- 5-amino-1-(5-phospho-D-ribosyl)imidazole + CO2 <-> 5-amino-1-(5-phospho-D-ribosyl)imidazole-4-carboxylate + H+ in the cytosol. Phosphoribosylaminoimidazole carboxylase (EC 4.1.1.21), encoded by (WP_073457233.1 and WP_084754879.1) or (WP_073457250.1 and WP_084754879.1).

Ubiquinone Biosynthesis
- 2-Demethylmenaquinone 8 + S-Adenosyl-L-methionine + H+ -> S-Adenosyl-L-homocysteine + Menaquinol 8 in the cytosol. S-adenosylmethione:2-demthylmenaquinone methyltransferase (menaquinone 8), encoded by WP_073459192.1.

ATP-driven transport
- ATP [cytosol] + H2O [cytosol] + L-Arginine [extracellular space] -> ADP [cytosol] + L-Arginine [cytosol] + H+ [cytosol] + Phosphate [cytosol]. L-arginine transport via ABC system (EC 3.6.3.21), encoded by WP_073455785.1 and WP_073455947.1 and WP_073460360.1.

Glycine, serine and threonine metabolism
- Betaine aldehyde + H2O + NAD+ -> Glycine betaine + 2 H+ + NADH in the cytosol. Betaine-aldehyde dehydrogenase (EC 1.2.1.8), encoded by WP_073455481.1 or WP_073455487.1 or WP_073456458.1 or WP_073457266.1 or WP_084754440.1.
- Glycine + H+ + Lipoylprotein -> CO2 + S Aminomethyldihydrolipoylprotein in the cytosol. Glycine-cleavage complex (EC 1.4.4.2), encoded by WP_073454986.1.

Alternate Carbon and Nitrogen source, Amines and Polyamines Metabolism
- Betaine aldehyde + H2O + NADP+ -> Glycine betaine + 2 H+ + NADPH in the cytosol. Betaine-aldehyde dehydrogenase (EC 1.2.1.8), encoded by WP_073455481.1 or WP_073455487.1 or WP_073456458.1 or WP_073457266.1.

Butanoate metabolism
- NAD+ + R R 2 3 Butanediol <-> H+ + NADH + R Acetoin in the cytosol. R R  butanediol dehydrogenase (EC 1.1.1.4), encoded by WP_084755397.1.
- CO2 + H2O <-> H+ + Bicarbonate in the cytosol. HCO3 equilibration reaction (EC 4.2.1.1), encoded by WP_073458273.1 (can also be spontaneous).

Methanogenesis
- H2O + 2 Ferredoxin (oxidized) 2[4Fe-4S] + Carbon monoxide -> CO2 + 2 H+ + 2 Ferredoxin (reduced) 2[4Fe-4S] in the cytosol. CODH2r, encoded by WP_073455606.1 and WP_073455607.1 and WP_073455608.1.

Folate biosynthesis
- Dihydroneopterin -> Glycolaldehyde + 2 Amino 4 hydroxy 6 hydroxymethyl 7 8 dihydropteridine in the cytosol. Dihydroneopterin aldolase, no gene assigned.

Phenylacetyl-CoA pathway
- CoA + 2 H2O + 1,2-Dihydroxy-1,2-dihydrophenylacetyl-CoA -> (3S)-3-Hydroxyadipyl-CoA + Acetyl-CoA + H+ + H2 in the cytosol. 1,2-Dihydroxy-1,2-dihydrophenylacetyl-CoA Hydratase/Isomerase/Ketothiolase complex, encoded by (WP_073455708.1 and WP_073457381.1 and WP_084755165.1) or (WP_073455722.1 and WP_073457381.1 and WP_084755165.1).

Riboflavin metabolism
- GTP + 3 H2O -> Formate + 2 H+ + Diphosphate + 2 5 Diamino 6 hydroxy 4 5 phosphoribosylamino pyrimidine in the cytosol. GTP cyclohydrolase II, encoded by WP_073454850.1 or WP_073456454.1 or WP_073460541.1.
- H+ + H2O + 2 5 Diamino 6 hydroxy 4 5 phosphoribosylamino pyrimidine -> 5-Amino-6-(5'-phosphoribosylamino)uracil + Ammonium in the cytosol. Diaminohydroxyphosphoribosylaminopyrimidine deaminase, encoded by WP_073459973.1.

Methane metabolism
- Formate + NAD+ -> CO2 + NADH in the cytosol. Formate dehydrogenase (EC 1.2.1.2), encoded by WP_073457084.1 and WP_073459741.1.

Wood Ljungadhl Pathway
- CO2 + H+ + Ferredoxin (reduced form 4:2) -> Formate + Ferredoxin (oxidized form 4:2) in the cytosol. Formate Dehydrogenase(Ferredoxin dependent), encoded by WP_084755547.1.

Photosynthesis
- H+ + NADP+ + 2 Reduced ferredoxin <-> NADPH + 2 Oxidized ferredoxin in the cytosol. Ferredoxin---NADP+ reductase (EC 1.18.1.2), no gene assigned.
- H+ + NADPH + 0.5 O2 -> H2O + NADP+ in the cytosol. Mehler reaction (EC 1.6.3.2), encoded by WP_073455082.1.

Respiratory chain
- NADP+ + Reduced ferredoxin <-> H+ + NADPH + Oxidized ferredoxin in the cytosol. FRDO (EC 1.18.1.2), encoded by WP_073459154.1 and WP_073459156.1.

One carbon pool by folate
- 5,6,7,8-Tetrahydrofolate + S Aminomethyldihydrolipoylprotein -> 5,10-Methylenetetrahydrofolate + Ammonium + Dihydrolipolprotein in the cytosol. Glycine cleavage complex (EC 2.1.2.10), encoded by WP_084755907.1.

Glutathione metabolism
- 2 Reduced glutathione + Hydrogen peroxide -> Oxidized glutathione + 2 H2O in the cytosol. Glutathione peridoxase (EC 1.11.1.9), encoded by WP_084755109.1.

Terpenoid backbone biosynthesis
- Hydroxymethylglutaryl CoA -> Acetoacetate + Acetyl-CoA in the cytosol. Hydroxymethylglutaryl-CoA lyase (EC 4.1.3.4), encoded by WP_073458863.1 or WP_084754881.1.

Channel-type facilitator
- Potassium [cytosol] + H+ [extracellular space] -> H+ [cytosol] + Potassium [extracellular space]. Potassium transport out via proton antiport, encoded by WP_073456365.1.
- Nitrite [cytosol] -> Nitrite [extracellular space]. Nitrite transport, extracellular, encoded by WP_084755368.1.

Starch and sucrose metabolism
- H2O + Maltose -> 2 D-Glucose in the cytosol. Alpha glucosidase (EC 3.2.1.20), encoded by WP_073458485.1.
- Maltose + Phosphate -> D-Glucose + Beta D Glucose 1 phosphate in the cytosol. Maltose phosphorylase (EC 2.4.1.8), encoded by WP_073455005.1.

Fructose and mannose metabolism
- GTP + H+ + D-Mannose 1-phosphate -> GDP-D-mannose + Diphosphate in the cytosol. Mannose 1 phosphate guanylyltransferase (EC 2.7.7.13), encoded by WP_073460153.1 or WP_084754877.1.
- NAD+ + D-Sorbitol -> D-Fructose + H+ + NADH in the cytosol. D sorbitol dehydrogenase  D fructose producing (EC 1.1.1.15), encoded by WP_084755397.1.

Inositol phosphate metabolism
- D-Glucose 6-phosphate -> 1D-myo-Inositol 1-phosphate in the cytosol. Myo Inositol 1 phosphate synthase (EC 5.5.1.4), encoded by WP_073458017.1.

Inositol Metabolism
- CoA + Malonate semialdehyde + NAD+ -> Acetyl-CoA + CO2 + NADH in the cytosol. Methylmalonate-semialdehyde dehydrogenase (malonic semialdehyde) (EC 1.2.1.27), encoded by WP_073455270.1.

Mannitol Metabolism
- NAD+ + D-Mannitol -> D-Fructose + H+ + NADH in the cytosol. Mannitol dehydrogenase (fructose) (EC 1.1.1.67), encoded by WP_073459490.1.
- NAD+ + D-Mannitol <-> H+ + D-Mannose + NADH in the cytosol. Mannitol dehydrogenase (EC 1.1.1.255), encoded by WP_073459490.1.

Sugar Metabolism
- Maltoheptaose -> Maltooligosyltrehalose in the cytosol. MOTS, encoded by WP_073458122.1.
- H2O + Maltooligosyltrehalose -> Maltopentaose + Trehalose in the cytosol. MOTH, encoded by WP_073458123.1.

Nicotinate and nicotinamide metabolism
- H+ + Nicotinate + 5-Phospho-alpha-D-ribose 1-diphosphate -> Nicotinate D-ribonucleotide + Diphosphate in the cytosol. NAPRTase (EC 2.4.2.11), encoded by WP_073455898.1.

Purine metabolism
- ATP + IDP -> ADP + ITP in the cytosol. Nucleoside diphosphate kinase  ATPIDP (EC 2.7.4.6), encoded by WP_073458296.1.

Other
- H+ + Ammonia <-> Ammonium in the cytosol. Ammomnium proton dissociation, spontaneous (no gene).

Biomass and maintenance functions
- ATP + H2O -> ADP + H+ + Phosphate in the cytosol. Nucleoside-triphosphatase (ATP) (EC 3.6.4.9), encoded by WP_073457316.1 or WP_073458063.1 or WP_084754123.1.
- ATP + H2O -> ADP + H+ + Phosphate in the cytosol. ATP maintenance requirement (EC 3.6.1.15, 3.6.1.3, 3.6.1.5), spontaneous (no gene).

Gluconeogenesis
- H+ + Pyruvate + Lipoamide -> CO2 + S-Acetyldihydrolipoamide in the cytosol. Pyruvate dehydrogenase (lipoamide) (EC 1.2.4.1), encoded by WP_073455123.1 or WP_073456222.1 or (WP_073455255.1 and WP_073460342.1).
- CoA + S-Acetyldihydrolipoamide <-> Acetyl-CoA + Dihydrolipoamide in the cytosol. Pyruvate dehydrogenase (dihydrolipoamide) reversible (EC 2.3.1.12), encoded by WP_073460340.1.

Phenylalanine metabolism
- H2 + O2 + Phenylacetyl-CoA -> 1,2-Dihydroxy-1,2-dihydrophenylacetyl-CoA in the cytosol. Phenylacetyl-CoA oxygenase/reductase, encoded by WP_073457374.1 and WP_073457375.1 and WP_073457376.1 and WP_073457502.1 and WP_084754958.1.

Respiration
- ATP + Diphosphate -> ADP + Inorganic triphosphate in the cytosol. Polyphosphate kinase, encoded by WP_073457344.1 or WP_084754500.1.
- ATP + Phosphate -> ADP + Diphosphate in the cytosol. Polyphosphate kinase, encoded by WP_073457344.1.

CoA Biosynthesis
- D-4'-Phosphopantothenate + ATP + L-Cysteine -> N-((R)-4-Phosphopantothenoyl)-L-cysteine + AMP + H+ + Diphosphate in the cytosol. 4'-Phosphopantothenate:L-cysteine ligase (EC 6.3.2.5), encoded by WP_073454857.1.

Calvin cycle/Pentose phosphate pathway
- ATP + D-Ribulose 5-phosphate -> ADP + H+ + D-Ribulose 1,5-bisphosphate in the cytosol. Phosphoribulokinase (EC 2.7.1.19), no gene assigned.

Vitamin B6 metabolism
- O2 + Pyridoxine -> Hydrogen peroxide + Pyridoxal in the cytosol. Pyridoxine oxidase (EC 1.4.3.5), encoded by WP_073459452.1.

Pyridoxine Metabolism
- 2 Hydrogen peroxide + Pyridoxamine -> 2 H2O + Ammonium + 0.5 O2 + Pyridoxal in the cytosol. Pyridoxal oxidase (EC 1.4.3.5), encoded by WP_073459452.1.

Carbon fixation
- O2 + D-Ribulose 1,5-bisphosphate -> 2-Phosphoglycolate + 3-Phospho-D-glycerate + 2 H+ in the cytosol. Ribulose-bisphosphate carboxylase (EC 4.1.1.39), encoded by WP_073456788.1 and WP_073456789.1.

Nucleotides
- ATP + H+ + Sulfate -> Adenosine 5'-phosphosulfate + Diphosphate in the cytosol. Sulfate adenylyltransferase (EC 2.7.7.4), encoded by WP_073455315.1 and WP_073455316.1.

PEP-dependent transporter
- Phosphoenolpyruvate [cytosol] + D-Sorbitol [extracellular space] -> Pyruvate [cytosol] + D-Sorbitol 6-phosphate [cytosol]. D-sorbitol transport via PEP:Pyr PTS, no gene assigned.

Secondary transporters
- H+ [extracellular space] + D-Sorbitol [extracellular space] -> H+ [cytosol] + D-Sorbitol [cytosol]. D sorbitol transport in via proton symport, no gene assigned.

Cofactor Metabolism
- Isochorismate + Succinic semialdehyde -> 2-Succinyl-6-hydroxy-2,4-cyclohexadiene-1-carboxylate + Pyruvate in the cytosol. SHCHCS, encoded by WP_073459200.1.
- Fe2+ + Sirohydrochlorin 2 -> 2 H+ + Siroheme in the cytosol. SHCHF2, encoded by WP_073458240.1.

Oxidoreduction of electron transfer metabolites
- H+ + NADPH + Succinyl-CoA <-> CoA + NADP+ + Succinic semialdehyde in the cytosol. Succinyl-coA reductase (NADPH) (EC 1.2.1.76), encoded by WP_073454933.1.

SUCC transport
- ATP [cytosol] + H2O [cytosol] + Succinate [extracellular space] -> ADP [cytosol] + H+ [cytosol] + Phosphate [cytosol] + Succinate [cytosol]. Succinate transport via ABC system, encoded by WP_073456562.1.

Cofactor and Prosthetic Group Metabolism
- Hydrogen peroxide + Reduced thioredoxin -> 2 H2O + Oxidized thioredoxin in the cytosol. Hydrogen peroxide reductase (thioredoxin) (EC 1.11.1.16), encoded by (WP_073455808.1 and WP_073460512.1) or (WP_073457993.1 and WP_073460512.1).

Tryptophan metabolism
- 2-Oxoglutarate + L-Tryptophan <-> L-Glutamate + Indolepyruvate in the cytosol. Tryptophan transaminase (EC 2.6.1.27), encoded by WP_073458615.1 or WP_073459724.1 or WP_073459726.1 or WP_084755579.1.

UREA CYCLE
- 2 H+ + H2O + Urea -> CO2 + 2 Ammonium in the cytosol. Urease (EC 3.5.1.5), encoded by WP_073454784.1 and WP_073454785.1 and WP_073454786.1.

Transport, ABC system
- ATP [cytosol] + H2O [cytosol] + Urea [periplasm] -> ADP [cytosol] + H+ [cytosol] + Phosphate [cytosol] + Urea [cytosol]. Urea transport via ABC system (periplasm), encoded by WP_073457069.1 and WP_073460287.1 and WP_073460303.1 and WP_073460304.1 and WP_073460305.1.

Nucleotides and nucleic acids
- 2 H2O + O2 + Urate -> Allantoin + CO2 + Hydrogen peroxide in the cytosol. Uricase (EC 1.7.3.3), encoded by WP_073460294.1.